MapMan bin: Amino acid metabolism > biosynthesis > aspartate family > aspartate-derived amino acids > methionine > transsulfuration pathway > cystathionine beta-lyase
Species: Triticum turgidum
Database: MapMan bin assignment (PLAZA 5.0)
Identifier: 4.1.2.2.6.1.2
Parent bin: Amino acid metabolism > biosynthesis > aspartate family > aspartate-derived amino acids > methionine > transsulfuration pathway

Genes assigned to this bin (2):
- TRITD7Av1G041220
- TRITD7Bv1G014850
